Organism: Oryza alta
Source: MapMan bin assignment (PLAZA 5.0)

Co-translational insertion system (43):
GWHGAZTO055781, GWHGAZTO005296, GWHGAZTO095647, GWHGAZTO003421, GWHGAZTO028871, GWHGAZTO068554, GWHGAZTO038854, GWHGAZTO094510, GWHGAZTO086701, GWHGAZTO042134, GWHGAZTO022765, GWHGAZTO041488, GWHGAZTO049011, GWHGAZTO008160, GWHGAZTO016812, GWHGAZTO013278, GWHGAZTO035646, GWHGAZTO052250, GWHGAZTO065289, GWHGAZTO087298, GWHGAZTO060275, GWHGAZTO079370, GWHGAZTO031530, GWHGAZTO084583, GWHGAZTO089825,
GWHGAZTO058691, GWHGAZTO095999, GWHGAZTO001148, GWHGAZTO058690, GWHGAZTO026094, GWHGAZTO006356, GWHGAZTO087548, GWHGAZTO049386, GWHGAZTO069479, GWHGAZTO078505, GWHGAZTO097367, GWHGAZTO013892, GWHGAZTO057641, GWHGAZTO050946, GWHGAZTO042135, GWHGAZTO047878, GWHGAZTO018203, GWHGAZTO037889

GET post-translational insertion system (8):
GWHGAZTO037348, GWHGAZTO053381, GWHGAZTO086203, GWHGAZTO041091, GWHGAZTO052341, GWHGAZTO098744, GWHGAZTO032257, GWHGAZTO046224

MapMan bin: Protein translocation > endoplasmic reticulum
Identifier: 23.3
Parent bin: Protein translocation
Child terms with annotated genes: Protein translocation > endoplasmic reticulum > co-translational insertion system (43); Protein translocation > endoplasmic reticulum > GET post-translational insertion system (8)
